PpGpp biosynthesis in Cellulomonas aerilata

Class: Purine metabolism. Proteins placed by automatic annotation (unreviewed entries).

Sub-pathway: ppGpp from GTP
Step 1 of 2: GTP diphosphokinase (EC 2.7.6.5). Genes: relA (CAE01nite_10940, A0A512DA71)
  GTP + ATP = guanosine 3'-diphosphate 5'-triphosphate + AMP [RHEA:22088]
